phytyl diphosphate biosynthesis

Organism: Manihot esculenta
Source: CassavaCyc enzyme list, placed on PMN pathways by enzyme name (computationally predicted pathway/genome database)

Steps:
1. geranylgeranyl diphosphate + NADPH + H+ => dihydrogeranylgeranyl diphosphate + NADP+ (EC 1.3.1; RXN-7658)
   enzyme: geranylgeranyl diphosphate reductase, encoded by Manes.14G078700
2. dihydrogeranylgeranyl diphosphate + NADPH + H+ => tetrahydrogeranylgeranyl diphosphate + NADP+ (EC 1.3.1; RXN-7659)
   no enzyme is linked to this step in the database
3. tetrahydrogeranylgeranyl diphosphate + NADPH + H+ => phytyl diphosphate + NADP+ (EC 1.3.1; RXN-7660)
   no enzyme is linked to this step in the database

Genes (1): Manes.14G078700

Identifier: PWY-5063
Synonyms: phytyl pyrophosphate biosynthesis; phytyl-PP biosynthesis
Pathway class: Phytyl Diphosphate Biosynthesis
Part of: superpathway of phylloquinol biosynthesis
Linked pathways: phytyl diphosphate -> chlorophyll a biosynthesis I -> vitamin E biosynthesis (tocopherols) -> phylloquinol biosynthesis
Evidence in the reference record: author statement, computational
References: PMID 15568974

Summary (from the reference record of this pathway):
General information: The phytyl chain is an essential component in the structure of the diverse group of prenyllipids such as chlorophylls, tocopherols and phylloquinone [PMID 9492312]. The phytyl chain allows for the insertion of those compounds into the hydrophobic core of membranes such as the plastid membrane of chloroplasts and etioplasts. Two date, in the case of the formation of chlorophylls, two pathways of prenylation have been considered: a) the first concerns the prenylation of chlorophyllide a with geranylgeranyl diphosphate (GGPP) to form geranylgeranyl-chlorophyllide a, this latter being then converted through several successive steps of reduction to form chlorophyll a (see chlorophyll a biosynthesis II), and b) the second first converts geranylgeranyl diphosphate to phytyl diphosphate (phyPP, this pathway), this latter compound being prenylated to chlorophyllide a to form chlorophyll a. The former route was detected in plant etioplasts [PMID 7408876], whilst the second was reported in chloroplasts (where tocopherol [PMID 7447462] and phylloquinone [PMID 7274213] also appear to be using route of prenylation using preformed phyPP). Enzyme information: In Arabidopsis thaliana a multifunctional enzyme was shown to be able to catalyze the multiple reduction steps in both routes: GGPP to phyPP as well as GG-chlorophyllide a to chlorophyll a [PMID 9492312].
